Folate biosynthesis - Kingella kingae
KEGG pathway kki00790
Organism: Kingella kingae (Prokaryotes > Bacteria > Betaproteobacteria > Kingella)
Derived from the reference map by orthology, which does not show that the pathway is active here.
Only part of this genome's gene assignments is listed here.
Class: Metabolism > Metabolism of cofactors and vitamins

PreQ1 biosynthesis, GTP => 7-Aminomethyl-7-deazaguanine (module M00988, complete in this genome):
(1) GTP => Formamidopyrimidine nucleoside triphosphate. GTP + H2O <=> Formamidopyrimidine nucleoside triphosphate (R00428, EC 3.5.4.16). Catalysed by GTP cyclohydrolase IB: folE (KKKWG1_2080).
(2) Formamidopyrimidine nucleoside triphosphate => 2,5-Diaminopyrimidine nucleoside triphosphate. Formamidopyrimidine nucleoside triphosphate + H2O <=> 2,5-Diaminopyrimidine nucleoside triphosphate + Formate (R05046, EC 3.5.4.16). Catalysed by GTP cyclohydrolase IB: folE.
(3) 2,5-Diaminopyrimidine nucleoside triphosphate <=> 2,5-Diamino-6-(5'-triphosphoryl-3',4'-trihydroxy-2'-oxopentyl)-amino-4-oxopyrimidine (R05048, EC 3.5.4.16). Catalysed by GTP cyclohydrolase IB: folE.
(4) 2,5-Diamino-6-(5'-triphosphoryl-3',4'-trihydroxy-2'-oxopentyl)-amino-4-oxopyrimidine => 7,8-Dihydroneopterin 3'-triphosphate. 7,8-Dihydroneopterin 3'-triphosphate + H2O <=> 2,5-Diamino-6-(5'-triphosphoryl-3',4'-trihydroxy-2'-oxopentyl)-amino-4-oxopyrimidine (R04639, EC 3.5.4.16). Catalysed by GTP cyclohydrolase IB: folE.
(5) 7,8-Dihydroneopterin 3'-triphosphate => 6-Carboxy-5,6,7,8-tetrahydropterin. 7,8-Dihydroneopterin 3'-triphosphate + H2O <=> 6-Carboxy-5,6,7,8-tetrahydropterin + Acetaldehyde + Triphosphate (R09959, EC 4.1.2.50). Catalysed by 6-pyruvoyltetrahydropterin/6-carboxytetrahydropterin synthase: queD (KKKWG1_1194).
(6) 6-Carboxy-5,6,7,8-tetrahydropterin => 7-Carboxy-7-carbaguanine. 6-Carboxy-5,6,7,8-tetrahydropterin <=> 7-Carboxy-7-carbaguanine + Ammonia (R10002, EC 4.3.99.3). Catalysed by 7-carboxy-7-deazaguanine synthase: queE (KKKWG1_1195).
(7) 7-Carboxy-7-carbaguanine => 7-Cyano-7-carbaguanine. 2 ATP + Ammonia + 7-Carboxy-7-carbaguanine <=> 2 AMP + 2 Diphosphate + 7-Cyano-7-carbaguanine (R09978, EC 6.3.4.20). Catalysed by 7-cyano-7-deazaguanine synthase: queC (KKKWG1_0012).
(8) 7-Cyano-7-carbaguanine => 7-Aminomethyl-7-carbaguanine. 7-Aminomethyl-7-carbaguanine + 2 NADP+ <=> 7-Cyano-7-carbaguanine + 2 NADPH + 2 H+ (R07605, EC 1.7.1.13). Catalysed by 7-cyano-7-deazaguanine reductase: queF (KKKWG1_0508).

Tetrahydrofolate biosynthesis, GTP => THF (module M00126, partly present):
(1) GTP => Formamidopyrimidine nucleoside triphosphate. Reaction R00428 (folE), as in step 1 of module M00988.
(2) Formamidopyrimidine nucleoside triphosphate => 2,5-Diaminopyrimidine nucleoside triphosphate. Reaction R05046 (folE), as in step 2 of module M00988.
(3) 2,5-Diaminopyrimidine nucleoside triphosphate => 2,5-Diamino-6-(5'-triphosphoryl-3',4'-trihydroxy-2'-oxopentyl)-amino-4-oxopyrimidine. Reaction R05048 (folE), as in step 3 of module M00988.
(4) 2,5-Diamino-6-(5'-triphosphoryl-3',4'-trihydroxy-2'-oxopentyl)-amino-4-oxopyrimidine => 7,8-Dihydroneopterin 3'-triphosphate. Reaction R04639 (folE), as in step 4 of module M00988.
(5) 7,8-Dihydroneopterin 3'-triphosphate => Dihydroneopterin phosphate. 7,8-Dihydroneopterin 3'-triphosphate + H2O <=> Dihydroneopterin phosphate + Diphosphate (R04638, EC 3.6.1.67). Catalysed by dihydroneopterin triphosphate diphosphatase: nudB (KKKWG1_1780).
(6) Dihydroneopterin phosphate => 7,8-Dihydroneopterin. Reaction R04621.
(7) 7,8-Dihydroneopterin => 6-(Hydroxymethyl)-7,8-dihydropterin. 7,8-Dihydroneopterin <=> Glycolaldehyde + 6-(Hydroxymethyl)-7,8-dihydropterin (R03504, EC 4.1.2.25). Catalysed by 7,8-dihydroneopterin aldolase/epimerase/oxygenase: folB (KKKWG1_1117).
(8) 6-(Hydroxymethyl)-7,8-dihydropterin => 6-Hydroxymethyl-7,8-dihydropterin diphosphate. ATP + 6-(Hydroxymethyl)-7,8-dihydropterin <=> AMP + 6-Hydroxymethyl-7,8-dihydropterin diphosphate (R03503, EC 2.7.6.3). Catalysed by 2-amino-4-hydroxy-6-hydroxymethyldihydropteridine diphosphokinase: folK (KKKWG1_0713).
(9) From the product of step 7: 6-(Hydroxymethyl)-7,8-dihydropterin => Dihydropteroate. 6-(Hydroxymethyl)-7,8-dihydropterin + 4-Aminobenzoate <=> Dihydropteroate + H2O (R03066, EC 2.5.1.15). Catalysed by dihydropteroate synthase type 2: sulII (KKKWG1_0923).
(10) From the product of step 8: 6-Hydroxymethyl-7,8-dihydropterin diphosphate => Dihydropteroate. 6-Hydroxymethyl-7,8-dihydropterin diphosphate + 4-Aminobenzoate <=> Diphosphate + Dihydropteroate (R03067, EC 2.5.1.15). Catalysed by dihydropteroate synthase type 2: sulII.
(11) Dihydropteroate => Dihydrofolate. ATP + Dihydropteroate + L-Glutamate <=> ADP + Orthophosphate + Dihydrofolate (R02237, EC 6.3.2.12, 6.3.2.17). Catalysed by dihydrofolate synthase / folylpolyglutamate synthase: folC (KKKWG1_0982).
(12) Dihydrofolate <=> Tetrahydrofolate. Tetrahydrofolate + NAD+ <=> Dihydrofolate + NADH + H+ (R00936, EC 1.5.1.3). Catalysed by dihydrofolate reductase: folA (KKKWG1_0900). Alternatively: Tetrahydrofolate + NADP+ <=> Dihydrofolate + NADPH + H+ (R00939, EC 1.5.1.3). Catalysed by dihydrofolate reductase: folA.

Further reactions:
* GTP => 2,5-Diamino-6-(5-phospho-D-ribosylamino)pyrimidin-4(3H)-one. GTP + 4 H2O <=> Formate + 2,5-Diamino-6-(5-phospho-D-ribosylamino)pyrimidin-4(3H)-one + 2 Orthophosphate (R00425, EC 3.5.4.25). Catalysed by GTP cyclohydrolase II: ribA (KKKWG1_0189); 3,4-dihydroxy 2-butanone 4-phosphate synthase / GTP cyclohydrolase II: ribB (KKKWG1_2207).
* 7,8-Dihydroneopterin 3'-triphosphate => 6-Pyruvoyltetrahydropterin. 7,8-Dihydroneopterin 3'-triphosphate <=> 6-Pyruvoyltetrahydropterin + Triphosphate (R04286, EC 4.2.3.12). Catalysed by 6-pyruvoyltetrahydropterin/6-carboxytetrahydropterin synthase: queD.
* 7,8-Dihydroneopterin => 7,8-Dihydroxanthopterin. 7,8-Dihydroneopterin + Oxygen <=> 7,8-Dihydroxanthopterin + Formate + Glycolaldehyde (R11037, EC 1.13.11.81). Catalysed by 7,8-dihydroneopterin aldolase/epimerase/oxygenase: folB.
* 7,8-Dihydroneopterin <=> 7,8-Dihydromonapterin (R11073, EC 5.1.99.8). Catalysed by 7,8-dihydroneopterin aldolase/epimerase/oxygenase: folB.
* Dihydrofolate <=> Folate. Dihydrofolate + NAD+ <=> Folate + NADH + H+ (R02235, EC 1.5.1.3). Catalysed by dihydrofolate reductase: folA.
* Folate => Tetrahydrofolate. Tetrahydrofolate + 2 NAD+ <=> Folate + 2 NADH + 2 H+ (R00937, EC 1.5.1.3). Catalysed by dihydrofolate reductase: folA.
* Tetrahydrofolate <=> THF-L-glutamate. ATP + Tetrahydrofolate + L-Glutamate <=> ADP + Orthophosphate + THF-L-glutamate (R00942, EC 6.3.2.17). Catalysed by dihydrofolate synthase / folylpolyglutamate synthase: folC.
* Folate => Tetrahydrofolate. Tetrahydrofolate + 2 NADP+ <=> Folate + 2 NADPH + 2 H+ (R00940, EC 1.5.1.3). Catalysed by dihydrofolate reductase: folA.
* Dihydrofolate <=> Folate. Dihydrofolate + NADP+ <=> Folate + NADPH + H+ (R02236, EC 1.5.1.3). Catalysed by dihydrofolate reductase: folA.
* 7,8-Dihydrobiopterin => Tetrahydrobiopterin. Tetrahydrobiopterin + NADP+ <=> 7,8-Dihydrobiopterin + NADPH + H+ (R11765, EC 1.5.1.3). Catalysed by dihydrofolate reductase: folA.
* Chorismate => 4-Amino-4-deoxychorismate. Chorismate + L-Glutamine <=> 4-Amino-4-deoxychorismate + L-Glutamate (R01716, EC 2.6.1.85). Catalysed by para-aminobenzoate synthetase / 4-amino-4-deoxychorismate lyase: KKKWG1_0996.
* 4-Amino-4-deoxychorismate => 4-Aminobenzoate. 4-Amino-4-deoxychorismate <=> 4-Aminobenzoate + Pyruvate (R05553, EC 4.1.3.38). Catalysed by para-aminobenzoate synthetase / 4-amino-4-deoxychorismate lyase: KKKWG1_0996.
* THF-polyglutamate <=> THF-polyglutamate. ATP + THF-polyglutamate(n) + L-Glutamate <=> ADP + Orthophosphate + THF-polyglutamate(n+1) (R04241, EC 6.3.2.17). Catalysed by dihydrofolate synthase / folylpolyglutamate synthase: folC.

Modules complete in this genome:
* PreQ1 biosynthesis, GTP => 7-Aminomethyl-7-deazaguanine (M00988)
